Cellular respiration > oxidative phosphorylation > ATP synthase complex > assembly > chaperone (ATP12)
Marchantia polymorpha, MapMan bin assignment (MapMan store resource 538)

Identifier: 2.4.6.3.3
Parent bin: Cellular respiration > oxidative phosphorylation > ATP synthase complex > assembly

Genes assigned to this bin (1):
- mapoly0004s0068
